A KEGG organism pathway
Organism: Ficedula albicollis (collared flycatcher) (Eukaryotes > Animals > Birds > Passeriformes)
Projected from a reference pathway through KEGG orthologs, so not all of it need apply to this organism.

[Interactions and regulation (reference wiring, genes placed by orthology)]
  1-Acyl-sn-glycerol 3-phosphate activates LPAR1 group (LPAR1, LPAR4, LPAR5, 101814928 [LPAR1]).
  LPAR1 group activates GNA12/GNA13.
  GNA12/GNA13 activates ARHGEF12.
  ARHGEF12 activates RHOA.
  RHOA activates ROCK1/ROCK2 and DIAPH2.
  RHOA inhibits RAC1/RAC2/RAC3.
  RAC1/RAC2/RAC3 activates IQGAP1/IQGAP2/IQGAP3, BAIAP2 and PAK1 group (PAK1, PAK2, PAK3, PAK5, PAK6, 101808892 [PAK3], 101810521 [PAK3], 101816729 [PAK3], 101819134 [PAK3]).
  RAC1/RAC2/RAC3 inhibits the complex of ABI2 + NCKAP1 + CYFIP1/CYFIP2.
  PAK1 group phosphorylates ARHGEF6/ARHGEF7 and LIMK1/LIMK2.
  PAK1 group inhibits MYLK group (MYLK, MYLK3, MYLK2, MYLK4, 101807804 [MYLK]) by phosphorylation.
  ARHGEF6/ARHGEF7 activates GIT1 and RAC1/RAC2/RAC3.
  ARHGEF6/ARHGEF7 inhibits ARHGEF12.
  GIT1 inhibits PXN.
  MYLK group phosphorylates MYL2 group (MYL2, MYL9, MYL10, 101805783 [MYL12], 101806225 [MYL12]).
  LIMK1/LIMK2 inhibits CFL2 by phosphorylation.
  The complex of ABI2 + NCKAP1 + CYFIP1/CYFIP2 inhibits the complex of WASF1 + BRK1.
  The complex of WASF1 + BRK1 activates ACTR2 group (ACTR2, ACTR3B, ACTR3, ARPC1B, ARPC1A, ARPC2, ARPC3, ARPC5L, ARPC5, 101812916 [ARPC4], 101813120 [ARPC4]).
  BAIAP2 activates WASF2.
  WASF2 activates ACTR2 group.
  ROCK1/ROCK2 activates MYL2 group.
  ROCK1/ROCK2 phosphorylates SLC9A1, PIP5K1B group (PIP5K1B, PIP5K1C, PIP4K2B, PIP4K2A, PIKFYVE, 107604462 [PIP4K2]) and LIMK1/LIMK2.
  ROCK1/ROCK2 inhibits PPP1CA group (PPP1CA, PPP1CB, PPP1CC, PPP1R12A, 101818016 [PPP1R12B]) by phosphorylation.
  PIP5K1B group is linked to VCL and ACTN1 via 1-Phosphatidyl-D-myo-inositol 4,5-bisphosphate/1-Phosphatidyl-1D-myo-inositol 3,4-bisphosphate.
  SLC9A1 activates EZR/RDX/MSN.
  PPP1CA group inhibits MYL2 group by dephosphorylation.
  DIAPH2 activates PFN2/107603480 [PFN].
  CXCL12 activates CXCR4.
  CXCR4 activates GNA12/GNA13.
  F2 activates F2R.
  F2R activates GNA12/GNA13.
  INS activates INSRR group (INSRR, EGFR, FGFR1, FGFR2, FGFR3, FGFR4, PDGFRA, PDGFRB).
  INSRR group activates SOS1/SOS2.
  SOS1/SOS2 activates HRAS group (HRAS, KRAS, NRAS, RRAS2, MRAS).
  HRAS group activates BRAF/RAF1/MOS, PIK3CD group (PIK3CD, PIK3CA, PIK3CB, PIK3R2, PIK3R3, PIK3R1) and ARHGEF6.
  BRAF/RAF1/MOS phosphorylates MAP2K1/MAP2K2.
  MAP2K1/MAP2K2 phosphorylates MAPK1.
  MAPK1 inhibits ROCK1/ROCK2 by phosphorylation.
  ARHGEF6 activates RAC1/RAC2/RAC3.
  EGF group (EGF, FGF1, FGF2, FGF22, FGF16, FGF4, FGF20, FGF3, FGF8, FGF18, FGF9, FGF10, FGF7, FGF6, FGF19, FGF23, PDGFA, PDGFB, PDGFD, PDGFC) activates INSRR group.
  FN1 activates ITGA1 group (ITGA1, ITGA2, ITGA2B, ITGA4, ITGA6, ITGA8, ITGA9, ITGA11, ITGAV, ITGB1, ITGB2, ITGB3, ITGB4, ITGB5, ITGB6, ITGB8, 101811359 [ITGA1]).
  ITGA1 group activates SRC and the complex of CRK/CRKL + BCAR1 + PTK2.
  SRC phosphorylates ARHGAP35.
  ARHGAP35 inhibits RHOA.
  The complex of CRK/CRKL + BCAR1 + PTK2 activates DOCK1.
  DOCK1 activates RAC1/RAC2/RAC3.
  Acetylcholine activates BDKRB1 group (BDKRB1, BDKRB2, CHRM2, CHRM3, CHRM4, CHRM5).
  BDKRB1 group activates GNG12.
  GNG12 activates FGD3 and PAK1 group.
  FGD3 activates CDC42.
  CDC42 activates PAK1 group, IQGAP1/IQGAP2/IQGAP3, DIAPH3 and WASL.
  DIAPH3 activates BAIAP2.
  BAIAP2 activates ENAH.
  WASL activates ACTR2 group.
  KNG1 activates BDKRB1 group.
  C5 group (C5, C6, C7, C8A, C8B, C8G, C9) activates AKT1/AKT3.
  AKT1/AKT3 activates RGCC/101818845 [RGCC] by phosphorylation.
  RGCC/101818845 [RGCC] activates RHOA.
  VAV3/VAV2/TIAM1 is linked to PIK3CD group via Phosphatidylinositol-3,4,5-trisphosphate.
  VAV3/VAV2/TIAM1 activates RAC1/RAC2/RAC3.
  APC/APC2 activates ARHGEF4/SPATA13.
  ARHGEF4/SPATA13 activates RAC1/RAC2/RAC3.
  ACTB/ACTG1/101808355 [ACTB_G1] binds ACTR2 group.
  CYRIB/CYRIA/101811021 [CYRI] inhibits RAC1/RAC2/RAC3.
  ACTB/ACTG1/101808355 [ACTB_G1] binds CFL2, PFN2/107603480 [PFN] and TMSB4X/101817032 [TMSB4].
  SSH3/SSH2/SSH1 dephosphorylates CFL2.
  MYH11/MYH10/MYH9 binds ACTB/ACTG1/101808355 [ACTB_G1] and MYL2 group.
  VCL is linked to PIP5K1B group via 1-Phosphatidyl-D-myo-inositol 4,5-bisphosphate/1-Phosphatidyl-1D-myo-inositol 3,4-bisphosphate.
  PIP5K1B group inhibits SCIN/GSN.

[Genes]
  101814928: lysophosphatidic acid receptor 1 [K04289]
  LPAR1 (101819651): lysophosphatidic acid receptor 1 [K04289]
  LPAR4 (101818510): lysophosphatidic acid receptor 4 [K04275]
  LPAR5 (101812796): lysophosphatidic acid receptor 5 [K08390]
  CXCL12 (101820614): C-X-C motif chemokine ligand 12 [K10031]
  CXCR4 (101817227): C-X-C motif chemokine receptor 4 [K04189]
  F2 (101811384): coagulation factor II, thrombin [K01313; EC 3.4.21.5]
  F2R (101809495): coagulation factor II thrombin receptor [K03914]
  GNA12 (101818259): G protein subunit alpha 12 [K04346]
  GNA13 (101812192): G protein subunit alpha 13 [K04639]
  ARHGEF12 (101809691): Rho guanine nucleotide exchange factor 12 [K07532]
  RHOA (101806310): ras homolog family member A [K04513]
  C5 (101820036): complement C5 [K03994]
  C6 (101809016): complement C6 [K03995]
  C7 (101809365): complement C7 [K03996]
  C8A (101813832): complement C8 alpha chain [K03997]
  C8B (101814170): complement C8 beta chain [K03998]
  C8G (101806511): complement C8 gamma chain [K03999]
  C9 (101811612): complement C9 [K04000]
  AKT1 (101814876): AKT serine/threonine kinase 1 [K04456; EC 2.7.11.1]
  AKT3 (101819472): AKT serine/threonine kinase 3 [K04456; EC 2.7.11.1]
  101818845: regulator of cell cycle RGCC-like [K26108]
  RGCC (101821896): regulator of cell cycle [K26108]
  INS (101812165): insulin [K04526]
  EGF (101819290): epidermal growth factor [K04357]
  FGF1 (101817673): fibroblast growth factor 1 [K18496]
  FGF2 (101807010): fibroblast growth factor 2 [K18497]
  FGF22 (101805762): fibroblast growth factor 22 [K04358]
  FGF16 (101806288): fibroblast growth factor 16 [K04358]
  FGF4 (101807018): fibroblast growth factor 4 [K04358]
  FGF20 (101807377): fibroblast growth factor 20 [K04358]
  FGF3 (101807954): fibroblast growth factor 3 [K04358]
  FGF8 (101811386): fibroblast growth factor 8 [K04358]
  FGF18 (101813182): fibroblast growth factor 18 [K04358]
  FGF9 (101814778): fibroblast growth factor 9 [K04358]
  FGF10 (101816411): fibroblast growth factor 10 [K04358]
  FGF7 (101816520): fibroblast growth factor 7 [K04358]
  FGF6 (101817706): fibroblast growth factor 6 [K04358]
  FGF19 (101808144): fibroblast growth factor 19 [K22603]
  FGF23 (101818832): fibroblast growth factor 23 [K22428]
  PDGFA (101810376): platelet derived growth factor subunit A [K04359]
  PDGFB (101815450): platelet derived growth factor subunit B [K17386]
  PDGFD (101806397): platelet derived growth factor D [K05450]
  PDGFC (101808607): platelet derived growth factor C [K05450]
  INSRR (101805816): insulin receptor related receptor [K05086; EC 2.7.10.1]
  EGFR (101818290): epidermal growth factor receptor [K04361; EC 2.7.10.1]
  FGFR1 (101822220): fibroblast growth factor receptor 1 [K04362; EC 2.7.10.1]
  FGFR2 (101812169): fibroblast growth factor receptor 2 [K05093; EC 2.7.10.1]
  FGFR3 (101812160): fibroblast growth factor receptor 3 [K05094; EC 2.7.10.1]
  FGFR4 (101814756): fibroblast growth factor receptor 4 [K05095; EC 2.7.10.1]
  PDGFRA (101820996): platelet derived growth factor receptor alpha [K04363; EC 2.7.10.1]
  PDGFRB (101809926): platelet derived growth factor receptor beta [K05089; EC 2.7.10.1]
  SOS1 (101809111): SOS Ras/Rac guanine nucleotide exchange factor 1 [K03099]
  SOS2 (101818186): SOS Ras/Rho guanine nucleotide exchange factor 2 [K03099]
  HRAS (101811520): HRas proto-oncogene, GTPase [K02833]
  KRAS (101809651): KRAS proto-oncogene, GTPase [K07827]
  NRAS (101813585): neuroblastoma RAS viral oncogene homolog [K07828]
  RRAS2 (101816569): related RAS viral (r-ras) oncogene homolog 2 [K07830]
  MRAS (101818393): muscle RAS oncogene homolog [K07831]
  ARHGEF6 (101808339): Rac/Cdc42 guanine nucleotide exchange factor 6 [K05729]
  PIK3CD (101811931): phosphatidylinositol-4,5-bisphosphate 3-kinase catalytic subunit delta [K00922; EC 2.7.1.153]
  PIK3CA (101814811): phosphatidylinositol-4,5-bisphosphate 3-kinase catalytic subunit alpha [K00922; EC 2.7.1.153]
  PIK3CB (101821801): phosphatidylinositol-4,5-bisphosphate 3-kinase catalytic subunit beta [K00922; EC 2.7.1.153]
  PIK3R2 (101811808): phosphoinositide-3-kinase regulatory subunit 2 [K02649]
  PIK3R3 (101812251): phosphoinositide-3-kinase regulatory subunit 3 [K02649]
  PIK3R1 (101820843): phosphoinositide-3-kinase regulatory subunit 1 [K02649]
  VAV3 (101808621): vav guanine nucleotide exchange factor 3 [K05730]
  VAV2 (101811161): vav guanine nucleotide exchange factor 2 [K05730]
  TIAM1 (101806275): T-cell lymphoma invasion and metastasis 1 [K05731]
  BRAF (101806469): B-Raf proto-oncogene, serine/threonine kinase [K04365; EC 2.7.11.1]
  RAF1 (101816261): Raf-1 proto-oncogene, serine/threonine kinase [K04366; EC 2.7.11.1]
  MOS (101813475): MOS proto-oncogene, serine/threonine kinase [K04367; EC 2.7.11.1]
  MAP2K1 (101816905): mitogen-activated protein kinase kinase 1 [K04368; EC 2.7.12.2]
  MAP2K2 (101820507): mitogen-activated protein kinase kinase 2 [K04369; EC 2.7.12.2]
  MAPK1 (101815088): mitogen-activated protein kinase 1 [K04371; EC 2.7.11.24]
  FN1 (101807963): fibronectin 1 [K05717]
  101811359: integrin alpha-1 [K06480]
  ITGA1 (101813513): integrin subunit alpha 1 [K06480]
  ITGA2 (101818939): integrin subunit alpha 2 [K06481]
  ITGA2B (101814120): integrin subunit alpha 2b [K06476]
  ITGA4 (101819955): integrin subunit alpha 4 [K06483]
  ITGA6 (101812515): integrin subunit alpha 6 [K06485]
  ITGA8 (101815379): integrin subunit alpha 8 [K06584]
  ITGA9 (101813947): integrin alpha-9 [K06585]
  ITGA11 (101817027): integrin subunit alpha 11 [K06587]
  ITGAV (101808349): integrin subunit alpha V [K06487]
  ITGB1 (101810282): integrin subunit beta 1 [K05719]
  ITGB2 (101806243): integrin subunit beta 2 [K06464]
  ITGB3 (101806454): integrin subunit beta 3 [K06493]
  ITGB4 (101809686): integrin subunit beta 4 [K06525]
  ITGB5 (101807892): integrin subunit beta 5 [K06588]
  ITGB6 (101811524): integrin subunit beta 6 [K06589]
  ITGB8 (101806937): integrin subunit beta 8 [K06591]
  SRC (101809008): SRC proto-oncogene, non-receptor tyrosine kinase [K05704; EC 2.7.10.2]
  ARHGAP35 (101819462): Rho GTPase activating protein 35 [K05732]
  PTK2 (101814936): protein tyrosine kinase 2 [K05725; EC 2.7.10.2]
  BCAR1 (101822200): BCAR1, Cas family scaffolding protein [K05726]
  CRK (101807715): CRK proto-oncogene, adaptor protein [K04438]
  CRKL (101808629): CRK like proto-oncogene, adaptor protein [K04438]
  DOCK1 (101813165): dedicator of cytokinesis 1 [K13708]
  RAC1 (101821415): ras-related C3 botulinum toxin substrate 1 (rho family, small GTP binding protein Rac1) [K04392]
  RAC2 (101808708): ras-related C3 botulinum toxin substrate 2 (rho family, small GTP binding protein Rac2) [K07860]
  RAC3 (101821880): ras-related C3 botulinum toxin substrate 3 (rho family, small GTP binding protein Rac3) [K07861]
  KNG1 (101808930): kininogen 1 [K03898]
  BDKRB1 (101821002): bradykinin receptor B1 [K03915]
  BDKRB2 (101812038): bradykinin receptor B2 [K03916]
  CHRM2 (101811127): cholinergic receptor muscarinic 2 [K04130]
  CHRM3 (101811761): cholinergic receptor muscarinic 3 [K04131]
  CHRM4 (101809126): cholinergic receptor muscarinic 4 [K04132]
  CHRM5 (101819745): cholinergic receptor muscarinic 5 [K04133]
  GNG12 (101807832): G protein subunit gamma 12 [K04347]
  FGD3 (101810754): FYVE, RhoGEF and PH domain containing 3 [K05722]
  CDC42 (101806194): cell division cycle 42 [K04393]
  PAK1 (101820258): p21 (RAC1) activated kinase 1 [K04409; EC 2.7.11.1]
  PAK2 (101810304): p21 (RAC1) activated kinase 2 [K04410; EC 2.7.11.1]
  101808892: serine/threonine-protein kinase PAK 3 [K05733; EC 2.7.11.1]
  101810521: serine/threonine-protein kinase PAK 3-like [K05733; EC 2.7.11.1]
  PAK3 (101815267): p21 (RAC1) activated kinase 3 [K05733; EC 2.7.11.1]
  101816729: serine/threonine-protein kinase PAK 3-like [K05733; EC 2.7.11.1]
  101819134: serine/threonine-protein kinase PAK 3-like [K05733; EC 2.7.11.1]
  PAK5 (101810542): p21 (RAC1) activated kinase 5 [K05736; EC 2.7.11.1]
  PAK6 (101822249): p21 (RAC1) activated kinase 6 [K05735; EC 2.7.11.1]
  ARHGEF7 (101815754): Rho guanine nucleotide exchange factor 7 [K13710]
  LIMK1 (101821749): LIM domain kinase 1 [K05743; EC 2.7.11.1]
  LIMK2 (101818799): LIM domain kinase 2 [K05744; EC 2.7.11.1]
  CFL2 (101815068): cofilin 2 [K05765]
  SSH3 (101810803): slingshot protein phosphatase 3 [K05766; EC 3.1.3.16, 3.1.3.48]
  SSH2 (101812060): slingshot protein phosphatase 2 [K05766; EC 3.1.3.16, 3.1.3.48]
  SSH1 (101820298): slingshot protein phosphatase 1 [K05766; EC 3.1.3.16, 3.1.3.48]
  PIP5K1B (101807917): phosphatidylinositol-4-phosphate 5-kinase type 1 beta [K00889; EC 2.7.1.68]
  PIP5K1C (101808443): phosphatidylinositol-4-phosphate 5-kinase type 1 gamma [K00889; EC 2.7.1.68]
  PIP4K2B (101806091): phosphatidylinositol-5-phosphate 4-kinase type 2 beta [K00920; EC 2.7.1.149]
  PIP4K2A (101812492): phosphatidylinositol-5-phosphate 4-kinase type 2 alpha [K00920; EC 2.7.1.149]
  107604462: phosphatidylinositol 5-phosphate 4-kinase type-2 gamma-like [K00920; EC 2.7.1.149]
  PIKFYVE (101821332): phosphoinositide kinase, FYVE-type zinc finger containing [K00921; EC 2.7.1.150]
  VCL (101812247): vinculin [K05700]
  SCIN (101808844): scinderin [K05768]
  GSN (101821212): gelsolin [K05768]
  CYFIP1 (101811615): cytoplasmic FMR1 interacting protein 1 [K05749]
  CYFIP2 (101821876): cytoplasmic FMR1 interacting protein 2 [K05749]
  NCKAP1 (101809132): NCK associated protein 1 [K05750]
  ABI2 (101806360): abl interactor 2 [K05751]
  BRK1 (101821110): BRICK1, SCAR/WAVE actin nucleating complex subunit [K05752]
  WASF1 (101818376): WAS protein family member 1 [K05753]
  CYRIB (101808015): family with sequence similarity 49 member B [K27976]
  101811021: protein FAM49A-like [K27976]
  CYRIA (101820992): family with sequence similarity 49 member A [K27976]
  BAIAP2 (101814489): BAI1 associated protein 2 [K05627]
  WASF2 (101816860): WAS protein family member 2 [K05748]
  ACTR2 (101807628): ARP2 actin related protein 2 homolog [K17260]
  ACTR3B (101806544): ARP3 actin related protein 3 homolog B [K18584]
  ACTR3 (101813043): ARP3 actin related protein 3 homolog [K18584]
  ARPC1B (101811531): actin related protein 2/3 complex subunit 1B [K05757]
  ARPC1A (101811988): actin related protein 2/3 complex subunit 1A [K05757]
  ARPC2 (101815721): actin related protein 2/3 complex subunit 2 [K05758]
  ARPC3 (101815484): actin related protein 2/3 complex subunit 3 [K05756]
  101812916: actin-related protein 2/3 complex subunit 4-like [K05755]
  101813120: actin-related protein 2/3 complex subunit 4 [K05755]
  ARPC5L (101811534): actin related protein 2/3 complex subunit 5 like [K05754]
  ARPC5 (101811919): actin related protein 2/3 complex subunit 5 [K05754]
  101808355: actin, cytoplasmic type 5 [K05692]
  ACTB (101813373): actin beta [K05692]
  ACTG1 (101815742): actin gamma 1 [K05692]
  PFN2 (101819377): profilin 2 [K05759]
  107603480: profilin-3-like [K05759]
  101817032: thymosin beta-12-like [K05764]
  TMSB4X (101820252): thymosin beta 4, X-linked [K05764]
  DIAPH3 (101818686): diaphanous related formin 3 [K05745]
  ENAH (101807561): enabled homolog (Drosophila) [K05746]
  WASL (101817185): Wiskott-Aldrich syndrome like [K23612]
  IQGAP1 (101809992): IQ motif containing GTPase activating protein 1 [K16848]
  IQGAP2 (101810013): IQ motif containing GTPase activating protein 2 [K05767]
  IQGAP3 (101812599): IQ motif containing GTPase activating protein 3 [K05767]
  APC (101819406): APC, WNT signaling pathway regulator [K02085]
  APC2 (101820774): APC2, WNT signaling pathway regulator [K02085]
  ARHGEF4 (101809410): Rho guanine nucleotide exchange factor 4 [K05769]
  SPATA13 (101812871): spermatogenesis associated 13 [K05769]
  ROCK1 (101819345): Rho associated coiled-coil containing protein kinase 1 [K04514; EC 2.7.11.39]
  ROCK2 (101817597): Rho associated coiled-coil containing protein kinase 2 [K17388; EC 2.7.11.39]
  MYLK (101807258): myosin light chain kinase [K00907; EC 2.7.11.18]
  101807804: myosin light chain kinase, smooth muscle-like [K00907; EC 2.7.11.18]
  MYLK3 (101809550): myosin light chain kinase 3 [K00907; EC 2.7.11.18]
  MYLK2 (101813259): myosin light chain kinase 2 [K00907; EC 2.7.11.18]
  MYLK4 (101819869): myosin light chain kinase family member 4 [K00907; EC 2.7.11.18]
  PPP1CA (101810420): protein phosphatase 1 catalytic subunit alpha [K06269; EC 3.1.3.16]
  PPP1CB (101813100): protein phosphatase 1 catalytic subunit beta [K06269; EC 3.1.3.16]
  PPP1CC (107603979): protein phosphatase 1 catalytic subunit gamma [K06269; EC 3.1.3.16]
  PPP1R12A (101822232): protein phosphatase 1 regulatory subunit 12A [K06270]
  101818016: protein phosphatase 1 regulatory subunit 12B-like [K12329]
  MYL2 (101808099): myosin light chain 2 [K10351]
  MYL9 (101818675): myosin light chain 9 [K12755]
  MYL10 (101816977): myosin light chain 10 [K12756]
  101805783: myosin regulatory light chain 2, smooth muscle minor isoform [K12757]
  101806225: myosin regulatory light chain 2, smooth muscle minor isoform-like [K12757]
  MYH11 (101809200): myosin heavy chain 11 [K10352]
  MYH10 (101813646): myosin heavy chain 10 [K10352]
  MYH9 (101814206): myosin heavy chain 9 [K10352]
  DIAPH2 (101811907): diaphanous related formin 2 [K05741]
  SLC9A1 (101817623): solute carrier family 9 member A1 [K05742]
  EZR (101809250): ezrin [K08007]
  RDX (101821767): radixin [K05762]
  MSN (101807574): moesin [K05763]
  ACTN1 (101814028): actinin alpha 1 [K05699]
  GIT1 (101813708): GIT ArfGAP 1 [K05737]
  PXN (101805683): paxillin [K05760]

This pathway is Regulation of actin cytoskeleton - Ficedula albicollis (collared flycatcher).
KEGG pathway fab04810
Class: Cellular Processes > Cell motility
